Molybdopterin biosynthesis in Acrocarpospora macrocephala

Class: Cofactor biosynthesis. Proteins placed by automatic annotation (unreviewed entries).

Member: molybdopterin molybdotransferase (EC 2.10.1.1). Genes: Amac_004490 (A0A5M3WD59), Amac_070650 (A0A5M3X5M5)
  adenylyl-molybdopterin + molybdate = Mo-molybdopterin + AMP + H(+) [RHEA:35047]
Member: GTP 3',8-cyclase (EC 4.1.99.22). Genes: moaA (Amac_048220, A0A5M3WPG6)
  GTP + AH2 + S-adenosyl-L-methionine = (8S)-3',8-cyclo-7,8-dihydroguanosine 5'-triphosphate + 5'-deoxyadenosine + L-methionine + A + H(+) [RHEA:49576]
Member: cyclic pyranopterin monophosphate synthase (EC 4.6.1.17). Genes: moaC (Amac_070640, A0A5M3WVI0)
  (8S)-3',8-cyclo-7,8-dihydroguanosine 5'-triphosphate = cyclic pyranopterin phosphate + diphosphate [RHEA:49580]
Other members. Genes: Amac_070630 (A0A5M3WYI0)
